MapMan bin: Photosynthesis > photophosphorylation > photosystem II > photosynthetic acclimation > regulatory phosphorylation > protein kinase (STN8)
Species: Oryza sativa Japonica Group
Database: MapMan bin assignment (MapMan store resource 541)
Identifier: 1.1.1.5.1.2
Parent bin: Photosynthesis > photophosphorylation > photosystem II > photosynthetic acclimation > regulatory phosphorylation

Genes assigned to this bin (1):
- LOC4339115 (serine/threonine-protein kinase STN8, chloroplastic)
